Pentose and glucuronate interconversions in Amycolatopsis palatopharyngis
Subsystem of 187982.4 (emmamglass/ProbioticsAndWomensHealth), a genome-scale metabolic model of Amycolatopsis palatopharyngis. It holds 12 reactions and 37 genes.
The model file names no subsystems; reactions are grouped by the subsystem or pathway that their identifiers have in BiGG, VMH, KEGG or MetaCyc, so a group may be only a fragment of its pathway.
Gene identifiers with a prefix, such as pbk:Back11_41600, appear to be sequence matches in KEGG and can belong to other species.

- Xylitol + NAD <-> D-Lyxulose + NADH + H+ in the cytosol. 2,3-cis-polyol(DPN) dehydrogenase (C3-5) (EC 1.1.1.9), encoded by pbk:Back11_41600 or amq:AMETH_0710 or rrd:RradSPS_3017.
- ATP + D-Lyxulose <-> ADP + H+ + D-Xylulose5-phosphate in the cytosol. Xylulokinase (EC 2.7.1.17), encoded by pol:Bpro_1285 or hvo:HVO_A0276 or gdj:Gdia_0853 or plab:C6361_07610 or pmad:BAY61_03025 or sma:SAVERM_1126.
- NADP + D-Lyxitol <-> NADPH + H+ + D-Lyxulose in the cytosol. D-arabinitol:NADP+ oxidoreductase (EC 1.1.1.287), encoded by fpla:A4U99_17855.
- alpha-D-Xylose <-> D-Lyxulose in the cytosol. D-xylose aldose-ketose-isomerase (EC 5.3.1.5), encoded by svi:Svir_22690.
- D-Altronate + NAD <-> D-Tagaturonate + NADH + H+ in the cytosol. D-Altronate:NAD+ 3-oxidoreductase (EC 1.1.1.58), encoded by sbu:SpiBuddy_3010.
- L-ribulose-5-phosphate <-> L-Xylulose 5-phosphate in the cytosol. Ribulose Phosphate 3 Epimerase (EC 5.-.-.-, 5.1.3.1, 5.1.3.22), encoded by kphy:AOZ06_32990 or plab:C6361_07615 or amq:AMETH_2782.
- UTP + Glucose-1-phosphate <-> PPi + UDP-glucose in the cytosol. GALU (EC 2.7.7.9), encoded by aab:A4R43_24950.
- D-Lyxitol + NADP <-> alpha-D-Ribulose + NADPH + H+ in the cytosol. D-arabinitol:NADP+ oxidoreductase (EC 1.1.1.287), encoded by fpla:A4U99_17855.
- NAD + 2-keto-3-deoxygluconate <-> 2,5-Diketo-3-deoxy-D-gluconate + NADH + H+ in the cytosol. 2-Dehydro-3-deoxy-D-gluconate:NAD+ 5-oxidoreductase (EC 1.1.1.125, 1.1.1.127), encoded by dti:Desti_1996 or pow:IJ21_12760 or pseh:XF36_09960 or noo:FE634_02850 or nca:Noca_4929 or beo:BEH_11415.
- 2-Dehydro-3-deoxy-D-xylonate <-> Glycolaldehyde + Pyruvate in the cytosol. 2-Dehydro-3-Deoxy-D-Pentonate Glycolaldehyde-Lyase (Pyruvate-Forming) (EC 4.1.2.28), encoded by bgj:AWC36_05705.
- 2-Dehydro-3-deoxy-D-xylonate -> H2O + 2,5-Dioxopentanoate in the cytosol. 2-dehydro-3-deoxy-D-arabinonate hydro-lyase (2,5-dioxopentanoate-forming) (EC 4.2.1.141), encoded by gob:Gobs_0128.
- 2,5-Dioxopentanoate + H2O + NADP <-> NADPH + 2-Oxoglutarate + 2 H+ in the cytosol. 2,5-dioxopentanoate:NADP+ 5-oxidoreductase (EC 1.2.1.26, 1.2.1.3), encoded by srub:C2R22_13050 or rme:Rmet_4856 or nml:Namu_1348 or halq:Hrr1229_017480 or kal:KALB_3418 or tfu:Tfu_0744 or aja:AJAP_28515 or amyy:YIM_43195 or actw:F7P10_00030 or rsc:RCFBP_11892 or sco:SCO5679 or sld:T261_0279 or afs:AFR_38975.

Genes: srub:C2R22_13050, rme:Rmet_4856, nml:Namu_1348, halq:Hrr1229_017480, kal:KALB_3418, tfu:Tfu_0744, aja:AJAP_28515, amyy:YIM_43195, actw:F7P10_00030, rsc:RCFBP_11892, sco:SCO5679, sld:T261_0279, afs:AFR_38975, pbk:Back11_41600, amq:AMETH_0710, rrd:RradSPS_3017, pol:Bpro_1285, hvo:HVO_A0276, gdj:Gdia_0853, plab:C6361_07610, pmad:BAY61_03025, sma:SAVERM_1126, sbu:SpiBuddy_3010, kphy:AOZ06_32990, plab:C6361_07615, amq:AMETH_2782, aab:A4R43_24950, fpla:A4U99_17855, dti:Desti_1996, pow:IJ21_12760, pseh:XF36_09960, noo:FE634_02850, nca:Noca_4929, beo:BEH_11415, bgj:AWC36_05705, gob:Gobs_0128, svi:Svir_22690